Urate degradation in Callithrix jacchus

Class: Purine metabolism. Proteins placed by automatic annotation (unreviewed entries).

Sub-pathway: (S)-allantoin from urate
Step 1 of 3: factor independent urate hydroxylase (EC 1.7.3.3). Genes: LOC100397154 (F6XRI6)
  urate + O2 + H2O = 5-hydroxyisourate + H2O2 [RHEA:21368]
Step 3 of 3: 2-oxo-4-hydroxy-4-carboxy-5-ureidoimidazoline decarboxylase (EC 4.1.1.97). Genes: URAD (F7GNJ9)
  5-hydroxy-2-oxo-4-ureido-2,5-dihydro-1H-imidazole-5-carboxylate + H(+) = (S)-allantoin + CO2 [RHEA:26301]
